Carbohydrate-active enzymes of one genome, by CAZy family (locus or protein name [GenBank protein]).
Glycoside Hydrolases (GH) in 78 proteins; GlycosylTransferases (GT) in 44 proteins; Polysaccharide Lyases (PL) in 1 proteins; Carbohydrate Esterases (CE) in 6 proteins; Carbohydrate-Binding Modules (CBM) in 14 proteins

GH1 (8): ABT55_20665 [AKM89533.1]; ABT55_18940 [AKM88593.1]; ABT55_20160 [AKM88818.1]; ABT55_02400 [AKM85496.1]; ABT55_21035 [AKM88986.1]; ABT55_09180 [AKM86766.1]; ABT55_20825 [AKM88947.1]; ABT55_17740 [AKM88367.1]
GH2 (1): ABT55_07015 (LacZ) [AKM86366.1]
GH3 (3): ABT55_10885 [AKM87087.1]; ABT55_11995 [AKM87296.1]; ABT55_17700 [AKM88359.1]
GH4 (3): ABT55_11780 [AKM87254.1]; ABT55_02250 [AKM85468.1]; ABT55_19155 [AKM88634.1]
GH5 (1): ABT55_04705 [AKM85925.1]
GH5+CBM35 (1): ABT55_20830 [AKM88948.1]
GH8 (2): ABT55_00955 [AKM85234.1]; ABT55_00995 [AKM85242.1]
GH13 (6): ABT55_02925 (MalS) [AKM85599.1]; ABT55_14540 [AKM87790.1]; ABT55_04445 [AKM85882.1]; ABT55_13825 [AKM87648.1]; ABT55_16515 [AKM88148.1]; ABT55_13365 [AKM87560.1]
GH18 (1): ABT55_11620 [AKM87223.1]
GH18+CBM5+CBM5 (1): ABT55_09580 [AKM86840.1]
GH19 (2): ABT55_11140 [AKM87137.1]; ABT55_10130 [AKM86944.1]
GH19+CBM73 (1): ABT55_09590 [AKM86842.1]
GH20 (1): ABT55_04465 [AKM85884.1]
GH23 (5): ABT55_05190 [AKM86020.1]; ABT55_09585 [AKM86841.1]; ABT55_15680 [AKM87993.1]; ABT55_21345 (MltC) [AKM89048.1]; ABT55_19290 [AKM88661.1]
GH23+CBM50+CBM50 (1): ABT55_06185 (MltD) [AKM86208.1]
GH24 (3): ABT55_21925 [AKM89156.1]; ABT55_00890 (fragment) [AKM85221.1]; ABT55_11555 [AKM87210.1]
GH26 (1): ABT55_11325 [AKM89460.1]
GH31 (3): ABT55_01830 [AKM85391.1]; ABT55_09205 [AKM86771.1]; ABT55_02535 [AKM85522.1]
GH32 (3): ABT55_04665 [AKM85917.1]; ABT55_13930 [AKM87669.1]; ABT55_04675 [AKM85919.1]
GH36 (2): ABT55_01720 [AKM85369.1]; ABT55_22275 [AKM89224.1]
GH37 (2): ABT55_15660 (TreA) [AKM87989.1]; ABT55_00875 (TreF) [AKM85218.1]
GH38 (2): ABT55_04425 [AKM85879.1]; ABT55_08725 [AKM86682.1]
GH42 (1): ABT55_10335 [AKM86981.1]
GH43 (1): ABT55_05715 [AKM86124.1]
GH43+CBM91 (1): ABT55_04530 [AKM85895.1]
GH53 (1): ABT55_10330 [AKM86980.1]
GH65 (1): ABT55_14505 [AKM87784.1]
GH73 (2): ABT55_10750 (FlgJ) [AKM87060.1]; ABT55_02930 [AKM85600.1]
GH77 (1): ABT55_00365 (MalQ) [AKM85120.1]
GH88 (1): ABT55_21580 [AKM89094.1]
GH102 (1): ABT55_20535 (MltA) [AKM88893.1]
GH103 (1): ABT55_20080 [AKM88805.1]
GH105 (1): ABT55_16115 [AKM88076.1]
GH127 (1): ABT55_02855 [AKM85585.1]
GH154 (1): ABT55_21590 [AKM89096.1]
GH186 (2): ABT55_10590 (MdoG) [AKM87028.1]; ABT55_13435 (MdoD) [AKM87574.1]
GHnc (3): ABT55_16830 [AKM88207.1]; ABT55_02280 [AKM85474.1]; ABT55_10835 [AKM87077.1]
GT1 (1): ABT55_15180 [AKM89487.1]
GT2 (13): ABT55_17410 [AKM88306.1]; ABT55_17275 [AKM88279.1]; ABT55_02655 [AKM85546.1]; ABT55_02685 [AKM85551.1]; ABT55_00695 [AKM85184.1]; ABT55_17290 [AKM88282.1]; ABT55_21435 [AKM89065.1]; ABT55_00770 [AKM85199.1]; ABT55_10595 [AKM87029.1]; ABT55_00965 (BcsA) [AKM85236.1]; ABT55_02645 [AKM85544.1]; ABT55_17390 [AKM88302.1]; ABT55_15185 [AKM87906.1]
GT4 (6): ABT55_02725 [AKM85559.1]; ABT55_17285 [AKM88281.1]; ABT55_17365 [AKM88297.1]; ABT55_02665 [AKM85548.1]; ABT55_02660 [AKM85547.1]; ABT55_17335 [AKM88291.1]
GT5 (1): ABT55_00410 (GlgA) [AKM85129.1]
GT9 (3): ABT55_02670 [AKM89404.1]; ABT55_02695 [AKM85553.1]; ABT55_02700 [AKM85554.1]
GT17 (1): ABT55_15945 [AKM88044.1]
GT19 (1): ABT55_06035 (LpxB) [AKM86186.1]
GT20 (1): ABT55_16235 [AKM88099.1]
GT26 (1): ABT55_01280 [AKM85289.1]
GT28 (1): ABT55_05615 (MurG) [AKM86105.1]
GT30 (1): ABT55_02650 [AKM85545.1]
GT35 (2): ABT55_00370 [AKM85121.1]; ABT55_00405 [AKM85128.1]
GT41 (1): ABT55_16485 [AKM88142.1]
GT51 (4): ABT55_19140 [AKM88631.1]; ABT55_05880 (MrcB) [AKM86155.1]; ABT55_22590 (MtgA) [AKM89281.1]; ABT55_00270 (MrcA) [AKM85101.1]
GT56 (1): ABT55_01290 [AKM85291.1]
GT83 (1): ABT55_00755 (ArnT) [AKM85196.1]
GT119 (2): ABT55_05610 [AKM86104.1]; ABT55_08385 [AKM86624.1]
GT120 (1): ABT55_01285 [AKM85290.1]
GT121 (1): ABT55_02680 [AKM85550.1]
GTnc (1): ABT55_17400 [AKM88304.1]
PL22 (1): ABT55_20740 [AKM88931.1]
CE4 (1): ABT55_10250 [AKM86965.1]
CE4+GH153 (1): ABT55_21430 (PgaB) [AKM89064.1]
CE8 (1): ABT55_08895 [AKM86711.1]
CE9 (2): ABT55_22250 [AKM89219.1]; ABT55_08535 (NagA) [AKM86646.1]
CE11 (1): ABT55_05645 (LpxC) [AKM86111.1]
CBM34+GH13 (1): ABT55_06705 [AKM86307.1]
CBM48+GH13 (4): ABT55_00420 [AKM85131.1]; ABT55_13820 [AKM87647.1]; ABT55_13830 [AKM87649.1]; ABT55_00425 [AKM85132.1]
CBM50 (4): ABT55_07710 [AKM89429.1]; ABT55_20295 [AKM88845.1]; ABT55_20965 [AKM88972.1]; ABT55_16025 [AKM88059.1]

Together, these records describe Enterobacter cloacae UW5.